Pathway: Benzoate degradation - Streptantibioticus cattleyicolor NRRL 8057 = DSM 46488
KEGG pathway scy00362
Organism: Streptantibioticus cattleyicolor NRRL 8057 = DSM 46488 (Prokaryotes > Bacteria > Actinomycetota > Streptantibioticus)
The steps and any description are KEGG's general ones. This genome's genes are matched to them by orthology.
Class: Metabolism > Xenobiotics biodegradation and metabolism

Reactions:
- 2-Oxo-2,3-dihydrofuran-5-acetate => 3-Oxoadipate. 2-Oxo-2,3-dihydrofuran-5-acetate + H2O <=> 3-Oxoadipate (R02991, EC 3.1.1.24). Catalysed by 3-oxoadipate enol-lactonase: SCATT_52740; 3-oxoadipate enol-lactonase / 4-carboxymuconolactone decarboxylase: SCATT_48230.
- Cyclohexane-1-carboxylate => trans-4-Hydroxycyclohexanecarboxylate. Cyclohexane-1-carboxylate + 2 Reduced ferredoxin + Oxygen + 2 H+ <=> trans-4-Hydroxycyclohexanecarboxylate + 2 Oxidized ferredoxin + H2O (R13327, EC 1.14.15.40). Catalysed by 3-phenylpropionate/trans-cinnamate dioxygenase ferredoxin reductase component: SCATT_12270, SCATT_15370.
- 2-Hydroxymuconate <=> gamma-Oxalocrotonate (R03966, EC 5.3.2.6). Catalysed by 4-oxalocrotonate tautomerase: SCATT_08860.
- 3-Oxoadipyl-CoA => Succinyl-CoA + Acetyl-CoA. Succinyl-CoA + Acetyl-CoA <=> CoA + 3-Oxoadipyl-CoA (R00829, EC 2.3.1.16). Catalysed by acetyl-CoA acyltransferase: SCATT_14460, SCATT_46760, SCATT_56210.
- 2-Carboxy-2,5-dihydro-5-oxofuran-2-acetate <=> 2-Oxo-2,3-dihydrofuran-5-acetate. 2-Carboxy-2,5-dihydro-5-oxofuran-2-acetate <=> 2-Oxo-2,3-dihydrofuran-5-acetate + CO2 (R03470, EC 4.1.1.44). Catalysed by 4-carboxymuconolactone decarboxylase: SCATT_p08170; 3-oxoadipate enol-lactonase / 4-carboxymuconolactone decarboxylase: SCATT_48230.
- Parapyruvate => Pyruvate. Parapyruvate <=> 2 Pyruvate (R00008, EC 4.1.3.17). Catalysed by 4-hydroxy-4-methyl-2-oxoglutarate aldolase: SCATT_p09480.
- 3-Hydroxypimeloyl-CoA => 3-Oxopimeloyl-CoA. 3-Hydroxypimeloyl-CoA + NAD+ <=> 3-Oxopimeloyl-CoA + NADH + H+ (R05305, EC 1.1.1.35). Catalysed by 3-hydroxyacyl-CoA dehydrogenase / enoyl-CoA hydratase / 3-hydroxybutyryl-CoA epimerase: SCATT_50990.
- 3-Oxopimeloyl-CoA => Glutaryl-CoA. 3-Oxopimeloyl-CoA + CoA <=> Glutaryl-CoA + Acetyl-CoA (R05586, EC 2.3.1.16). Catalysed by acetyl-CoA acyltransferase: SCATT_14460, SCATT_46760, SCATT_56210.
- Glutaryl-CoA => Crotonoyl-CoA. Glutaryl-CoA + Electron-transferring flavoprotein <=> Crotonoyl-CoA + Reduced electron-transferring flavoprotein + CO2 (R02488, EC 1.3.8.6). Catalysed by glutaryl-CoA dehydrogenase: SCATT_09400, SCATT_p09850.
- Crotonoyl-CoA => (S)-3-Hydroxybutanoyl-CoA. (S)-3-Hydroxybutanoyl-CoA <=> Crotonoyl-CoA + H2O (R03026, EC 4.2.1.17). Catalysed by enoyl-CoA hydratase: SCATT_42520; 3-hydroxyacyl-CoA dehydrogenase / enoyl-CoA hydratase / 3-hydroxybutyryl-CoA epimerase: SCATT_50990.
- (S)-3-Hydroxybutanoyl-CoA => Acetoacetyl-CoA. (S)-3-Hydroxybutanoyl-CoA + NADP+ <=> Acetoacetyl-CoA + NADPH + H+ (R01976, EC 1.1.1.157). Catalysed by 3-hydroxybutyryl-CoA dehydrogenase: SCATT_30530, SCATT_41900, SCATT_48550, SCATT_52050, SCATT_p03940, SCATT_p14340.
- Acetoacetyl-CoA => Acetyl-CoA. 2 Acetyl-CoA <=> CoA + Acetoacetyl-CoA (R00238, EC 2.3.1.16, 2.3.1.9). Catalysed by acetyl-CoA C-acetyltransferase: SCATT_07530, SCATT_14460, SCATT_20820, SCATT_34530, SCATT_42050, SCATT_50980, SCATT_56210, SCATT_p04330; acetyl-CoA acyltransferase: SCATT_14460, SCATT_46760, SCATT_56210.
- 4-Carboxy-4-hydroxy-2-oxoadipate <=> Oxaloacetate + Pyruvate (R00350, EC 4.1.3.17). Catalysed by 4-hydroxy-4-methyl-2-oxoglutarate aldolase: SCATT_p09480.

Compounds on the reference map, across all species:
Pyruvate; Acetyl-CoA; Oxaloacetate; Acetaldehyde; Catechol; Succinyl-CoA; Phenol; 4-Hydroxybenzoate; Benzoate; 2,3-Dihydroxybenzoate; 3,4-Dihydroxybenzoate; Acetoacetyl-CoA; Benzoyl-CoA; Glutaryl-CoA; Hydroquinone; 3-Hydroxybenzoate; 2-Hydroxy-2,4-pentadienoate; 2,5-Dihydroxybenzoate; 2-Hydroxymuconate semialdehyde; 3-Oxoadipate; Crotonoyl-CoA; Pimeloyl-CoA; (S)-3-Hydroxybutanoyl-CoA; 3-Carboxy-cis,cis-muconate; 2-Carboxy-2,5-dihydro-5-oxofuran-2-acetate; Benzene; Resorcinol; 2-Maleylacetate; 3-Oxoadipyl-CoA; Glutaconyl-1-CoA; cis,cis-Muconate; 2-Hydroxymuconate; 4-Methoxybenzoate; Benzene-1,2,4-triol; 4-Hydroxybenzoyl-CoA; gamma-Oxalocrotonate; 2-Oxo-2,3-dihydrofuran-5-acetate; 4-Hydroxy-2-oxopentanoate; 2-Pyrone-4,6-dicarboxylate; 3-Hydroxy-cis,cis-muconate; 4-Oxocyclohexanecarboxylate; cis-1,2-Dihydrobenzene-1,2-diol; 4-Carboxy-4-hydroxy-2-oxoadipate; (1E,3E)-4-Hydroxybuta-1,3-diene-1,2,4-tricarboxylate; trans-4-Hydroxycyclohexanecarboxylate; (1E)-4-Oxobut-1-ene-1,2,4-tricarboxylate; 3-Carboxy-2-hydroxymuconate semialdehyde; 4-Carboxy-2-hydroxymuconate semialdehyde; 3-Carboxy-2,5-dihydro-5-oxofuran-2-acetate; 2-Hydroxy-2-hydropyrone-4,6-dicarboxylate; Parapyruvate; 4-Methylene-2-oxoglutarate; (1R,6S)-1,6-Dihydroxycyclohexa-2,4-diene-1-carboxylate; Cyclohexa-1,5-diene-1-carbonyl-CoA; 2-Aminobenzenesulfonate; 3-Sulfocatechol; 3-Hydroxypimeloyl-CoA; 3-Oxopimeloyl-CoA; 6-Carboxyhex-2-enoyl-CoA; 6-Hydroxycyclohex-1-ene-1-carbonyl-CoA; Cyclohexa-2,5-diene-1-carbonyl-CoA; Cyclohexa-1,4-diene-1-carbonyl-CoA; Cyclohex-1-ene-1-carbonyl-CoA; 2-Hydroxycyclohexane-1-carbonyl-CoA; 2-Oxocyclohexane-1-carbonyl-CoA; 6-Oxocyclohex-1-ene-1-carbonyl-CoA; Cyclohexane-1-carboxylate; Cyclohexane-1-carbonyl-CoA; 5-Carboxy-2-pentenoyl-CoA; (S)-5-Oxo-2,5-dihydrofuran-2-acetate; 3,4-Didehydroadipyl-CoA; 3,4-Didehydroadipyl-CoA semialdehyde; 2,3-Epoxy-2,3-dihydrobenzoyl-CoA; 2,6-Dihydroxybenzoate; cis-4-Hydroxycyclohexane-1-carboxylate; 4-Oxocyclohex-2-ene-1-carboxylate; 4-Oxocyclohex-2,5-dienecarboxylate

Related pathways:
- Glycolysis / Gluconeogenesis; Citrate cycle (TCA cycle); Tyrosine metabolism; Phenylalanine metabolism; Chlorocyclohexane and chlorobenzene degradation; Aminobenzoate degradation; Folate biosynthesis
